Sulfur relay system - Dehalogenimonas sp. WBC-2
KEGG pathway dew04122
Organism: Dehalogenimonas sp. WBC-2 (Prokaryotes > Bacteria > Chloroflexota > Dehalogenimonas)
Derived from the reference map by orthology, which does not show that the pathway is active here.
Class: Genetic Information Processing > Folding, sorting and degradation

## Genes
  DGWBC_0014: cysteine desulfurase [K04487; EC 2.8.1.7]
  DGWBC_0170: cysteine desulfurase [K04487; EC 2.8.1.7]
  mmnA (DGWBC_0125): tRNA-specific 2-thiouridylase MnmA [K00566; EC 2.8.1.13]
